Translation factors in Candidatus Nanosynbacter lyticus TM7x

Genome GCF_000803625.1 (Other_Bacteria); 10 of 21 orthologous groups present.

- TufA, Translation elongation factor EF-Tu, a GTPase (COG0050): TM7x_RS01975 (WP_039327427.1, 394 aa)
- Pth, Peptidyl-tRNA hydrolase (COG0193; EC 3.1.1.29): TM7x_RS01265 (WP_039327143.1, 186 aa)
  an N-acyl-L-alpha-aminoacyl-tRNA + H2O = an N-acyl-L-amino acid + a tRNA + H(+)
- PrfA, Protein chain release factor RF1 (COG0216): TM7x_RS00865 (WP_039326979.1, 356 aa)
- Efp, Translation elongation factor P (EF-P)/translation initiation factor 5A (eIF-5A) (COG0231): TM7x_RS00380 (WP_039326794.1, 186 aa)
- Tsf, Translation elongation factor EF-Ts (COG0264): TM7x_RS00890 (WP_039326988.1, 198 aa)
- InfC, Translation initiation factor IF-3 (COG0290): TM7x_RS00555 (WP_082001319.1, 176 aa)
- InfA, Translation initiation factor IF-1 (COG0361): TM7x_RS01810 (WP_039327371.1, 81 aa)
- FusA, Translation elongation factor EF-G, a GTPase (COG0480): TM7x_RS02015 (WP_039327439.1, 696 aa)
- InfB, Translation initiation factor IF-2, a GTPase (COG0532): TM7x_RS00680 (WP_052198776.1, 589 aa)
- PrfB, Protein chain release factor PrfB (COG1186): TM7x_RS01010 (WP_039327042.1, 363 aa)
Not found in this genome: SUI1 (COG0023), SUI2 (COG1093), GCD2 (COG1184), eRF1 (COG1503), GCD7 (COG1601), TIF6 (COG1976), EFB1 (COG2092), SelB (COG3276), PrfC (COG4108), TEF1 (COG5256), GCD11 (COG5257)
